DUMP biosynthesis in Deinococcus geothermalis DSM 11300

Class: Pyrimidine metabolism. Proteins placed by automatic annotation (unreviewed entries).

Sub-pathway: dUMP from dCTP (dUTP route)
Step 1 of 2: dCTP deaminase (EC 3.5.4.13). Genes: dcd (Dgeo_1880, Q1IX59)
  dCTP + H2O + H(+) = dUTP + NH4(+) [RHEA:22680]
